Pathway: Glycosylphosphatidylinositol (GPI)-anchor biosynthesis - Osmerus eperlanus (European smelt)
KEGG pathway oep00563
Organism: Osmerus eperlanus (European smelt) (Eukaryotes > Animals > Fishes > other Teleostei)
Genes are placed on KEGG's reference pathway by orthology. The organism may not use every step.
Class: Metabolism > Glycan biosynthesis and metabolism

[GPI-anchor remodeling (module M00983, complete in this genome)]
1. C22970 => C22971. C22970 + H2O <=> C22971 + Hexadecanoic acid (R13398, EC 3.-.-.-). Catalysed by GPI inositol-deacylase: pgap1 (134017092).
2. C22971 => C22963. C22971 + H2O <=> C22963 + Ethanolamine phosphate (R13399, EC 3.1.-.-). Catalysed by ethanolamine phosphate phosphodiesterase: mppe1 (134034618), 134036054.
3. C22963 => C22964. C22963 + H2O <=> C22964 + Unsaturated fatty acid (R13394, EC 3.1.1.-). Catalysed by post-GPI attachment to proteins factor 3: pgap3 (134031463).
4. C22964 => C22965. C22964 + Stearoyl-CoA <=> C22965 + CoA (R13396, EC 2.3.1.-). Catalysed by post-GPI attachment to proteins factor 2: 134028986, pgap2 (134039833).

[GPI-anchor biosynthesis, core oligosaccharide (module M00065, partly present)]
1. 1-Phosphatidyl-D-myo-inositol => (GlcNAc)1 (Ino-P)1. UDP-N-acetyl-D-glucosamine + 1-Phosphatidyl-D-myo-inositol <=> UDP + G00143 (R05916, EC 2.4.1.198). Catalysed by phosphatidylinositol N-acetylglucosaminyltransferase subunit A: piga (134017471); phosphatidylinositol N-acetylglucosaminyltransferase subunit H: pigh (134025505); phosphatidylinositol N-acetylglucosaminyltransferase subunit Q: pigq (134013814); phosphatidylinositol N-acetylglucosaminyltransferase subunit P: pigp (134039310); dolichol phosphate-mannose biosynthesis regulatory protein: dpm2 (134038787); phosphatidylinositol N-acetylglucosaminyltransferase subunit Y: pyurf (134020962).
2. (GlcNAc)1 (Ino-P)1 => (GlcN)1 (Ino-P)1. G00143 + H2O <=> G00144 + Acetate (R05917, EC 3.5.1.89). Catalysed by N-acetylglucosaminylphosphatidylinositol deacetylase: pigl (134039762).
3. (GlcN)1 (Ino-P)1 => (GlcN)1 (Ino(acyl)-P)1. Reaction R05918. No gene is listed for this step.
4. (GlcN)1 (Ino(acyl)-P)1 => (GlcN)1 (Ino(acyl)-P)1 (Man)1. Dolichyl phosphate D-mannose + G00145 <=> Dolichyl phosphate + G00146 (R05919, EC 2.4.1.-). Catalysed by GPI mannosyltransferase 1 subunit M: pigm (134035200); GPI mannosyltransferase 1 subunit X: pigx (134012984).
5. (GlcN)1 (Ino(acyl)-P)1 (Man)1 <=> (GlcN)1 (Ino(acyl)-P)1 (Man)2. G00146 + Dolichyl phosphate D-mannose <=> G13128 + Dolichyl phosphate (R12350, EC 2.4.1.-). Catalysed by GPI mannosyltransferase 2: pigv (134024122).
6. (GlcN)1 (Ino(acyl)-P)1 (Man)2 <=> (GlcN)1 (Ino(acyl)-P)1 (Man)2 (EtN)1 (P)1. G13128 + Phosphatidylethanolamine <=> G00148 + 1,2-Diacyl-sn-glycerol (R12351, EC 2.7.-.-). Catalysed by GPI ethanolamine phosphate transferase 1: pign (134034624).
7. (GlcN)1 (Ino(acyl)-P)1 (Man)2 (EtN)1 (P)1 => (GlcN)1 (Ino(acyl)-P)1 (Man)3 (EtN)1 (P)1. Dolichyl phosphate D-mannose + G00148 <=> Dolichyl phosphate + G00149 (R05922, EC 2.4.1.-). Catalysed by GPI mannosyltransferase 3: pigb (134027625).
8. (GlcN)1 (Ino(acyl)-P)1 (Man)3 (EtN)1 (P)1 => (GlcN)1 (Ino(acyl)-P)1 (Man)3 (EtN)2 (P)2. Phosphatidylethanolamine + G00149 <=> 1,2-Diacyl-sn-glycerol + G13044 (R08107, EC 2.7.-.-). Catalysed by GPI ethanolamine phosphate transferase 2/3 subunit F: pigf (134031585); GPI ethanolamine phosphate transferase 3 subunit O: pigo (134038715).
9. (GlcN)1 (Ino(acyl)-P)1 (Man)3 (EtN)2 (P)2 => (GlcN)1 (Ino(acyl)-P)1 (Man)3 (EtN)3 (P)3. Phosphatidylethanolamine + G13044 <=> 1,2-Diacyl-sn-glycerol + G13152 (R12702, EC 2.7.-.-). Catalysed by GPI ethanolamine phosphate transferase 2/3 subunit F: pigf; ethanolamine phosphate transferase 2 subunit G: pigg (134032345).

[Further reactions]
(GlcN)1 (Ino(acyl)-P)1 (Man)4 (EtN)1 (P)1 + Phosphatidylethanolamine => (GlcN)1 (Ino(acyl)-P)1 (Man)4 (EtN)2 (P)2. Phosphatidylethanolamine + G00140 <=> 1,2-Diacyl-sn-glycerol + G00141 (R05923, EC 2.7.-.-). Catalysed by GPI ethanolamine phosphate transferase 2/3 subunit F: pigf; GPI ethanolamine phosphate transferase 3 subunit O: pigo.
(GlcN)1 (Ino(acyl)-P)1 (Man)4 (EtN)2 (P)2 + Phosphatidylethanolamine => (GlcN)1 (Ino(acyl)-P)1 (Man)4 (EtN)3 (P)3. Phosphatidylethanolamine + G00141 <=> 1,2-Diacyl-sn-glycerol + G00151 (R05924, EC 2.7.-.-). Catalysed by GPI ethanolamine phosphate transferase 2/3 subunit F: pigf; ethanolamine phosphate transferase 2 subunit G: pigg.
C22972 => Hexadecanoic acid + C22966. C22972 + H2O <=> C22966 + Hexadecanoic acid (R12687, EC 3.-.-.-). Catalysed by GPI inositol-deacylase: pgap1.
C22966 => C22967. C22966 + H2O <=> C22967 + Unsaturated fatty acid (R13395, EC 3.1.1.-). Catalysed by post-GPI attachment to proteins factor 3: pgap3.
(GlcN)1 (Man)3 (EtN)2 (P)2 (protein)1 (Ino-P)1 => (GalNAc)1 (GlcN)1 (Man)3 (EtN)2 (P)2 (protein)1 (Ino-P)1. UDP-N-acetyl-D-galactosamine + G13046 <=> UDP + G13350 (R13390). Catalysed by post-GPI attachment to proteins factor 4: pgap4 (134009096).
(GalNAc)1 (GlcN)1 (Man)3 (EtN)2 (P)2 (protein)1 (Ino-P)1 => (Gal)1 (GalNAc)1 (GlcN)1 (Man)3 (EtN)2 (P)2 (protein)1 (Ino-P)1. UDP-D-galactose + G13350 <=> UDP + G13351 (R13391, EC 2.4.1.62). Catalysed by ganglioside galactosyltransferase: b3galt4 (134018836).

[Other genes on the map]
gpaa1 (134037156): GPI-anchor transamidase subunit GAA1 [K05289]
pigk (134036199): GPI-anchor transamidase subunit K [K05290]
pigs (134039274): GPI-anchor transamidase subunit S [K05291]
pigt (134019376): GPI-anchor transamidase subunit T [K05292]
pigu (134028873): GPI-anchor transamidase subunit U [K05293]

[Modules complete in this genome]
GPI-anchor remodeling (M00983)
